Organism: Turicimonas muris. Proteins placed by automatic annotation (unreviewed entries).

Sub-pathway: protoheme from protoporphyrin-IX
Step 1 of 1: protoporphyrin ferrochelatase (EC 4.98.1.1); coproporphyrin ferrochelatase (EC 4.99.1.9). Genes: hemH (ADH67_09835, A0A227KEF7)
  heme b + 2 H(+) = protoporphyrin IX + Fe(2+) [RHEA:22584]
  Fe-coproporphyrin III + 2 H(+) = coproporphyrin III + Fe(2+) [RHEA:49572]

Pathway: protoheme biosynthesis (porphyrin-containing compound metabolism) in Turicimonas muris.
